Siroheme biosynthesis in Woeseia oceani

Class: Porphyrin-containing compound metabolism. Proteins placed by automatic annotation (unreviewed entries).

Sub-pathway: sirohydrochlorin from precorrin-2
Step 1 of 1: precorrin-2 dehydrogenase (EC 1.3.1.76). Genes: BA177_13540 (A0A193LHT9)
  precorrin-2 + NAD(+) = sirohydrochlorin + NADH + 2 H(+) [RHEA:15613]
